Lysine biosynthesis in unclassified Bacteroides (metagenomic species pangenome msp_0460)
Subsystem of Gut microbiome atlas model msp_0460, a genome-scale metabolic model of unclassified Bacteroides (metagenomic species pangenome msp_0460). It holds 13 reactions.
The model file names no subsystems; reactions are grouped by the subsystem or pathway that their identifiers have in BiGG, VMH, KEGG or MetaCyc, so a group may be only a fragment of its pathway.

- 2-Oxoglutarate + L-2-Aminoadipate ⇌ L-Glutamate + 2-Oxoadipate in the cytosol. L-2-Aminoadipate:2-oxoglutarate aminotransferase (EC 2.6.1.39), no gene assigned.
- 2-Oxoglutarate + N-acetyl-LL-2,6-diaminopimelate ⇌ L-Glutamate + L-2-Acetamido-6-oxopimelate in the cytosol. Acetyl-L,L-diaminopimelate aminotransferase (EC 2.6.1.-), no gene assigned.
- H2O + Acetyl-CoA + tetrahydrodipicolinate ⇌ CoA + L-2-Acetamido-6-oxopimelate in the cytosol. Acetyl-CoA:L-2,3,4,5-tetrahydrodipicolinate N2-acetyltransferase (EC 2.3.1.89), no gene assigned.
- H2O + N-acetyl-LL-2,6-diaminopimelate → Acetate + LL-2,6-Diaminopimelate in the cytosol. N6-Acetyl-LL-2,6-diaminoheptanedioate amidohydrolase (EC 3.5.1.47), no gene assigned.
- H2O + N-Succinyl-L-2,6-diaminopimelate ⇌ Succinate + LL-2,6-Diaminopimelate in the cytosol. N-Succinyl-LL-2,6-diaminoheptanedioate amidohydrolase (EC 3.5.1.18), no gene assigned.
- LL-2,6-Diaminopimelate ⇌ meso-2,6-Diaminopimelate in the cytosol. LL-2,6-Diaminoheptanedioate 2-epimerase (EC 5.1.1.7), no gene assigned.
- H+ + meso-2,6-Diaminopimelate → CO2 + L-Lysine in the cytosol. meso-2,6-Diaminoheptanedioate carboxy-lyase (EC 4.1.1.20), no gene assigned.
- ATP + meso-2,6-Diaminopimelate + UDP-N-acetylmuramoyl-L-alanyl-D-glutamate → ADP + Phosphate + H+ + UDP-N-acetylmuramoyl-L-alanyl-D-gamma-glutamyl-meso-2-6-diaminopimelate in the cytosol. UDP-N-acetylmuramoyl-L-alanyl-D-glutamate:meso-2,6- (EC 6.3.2.13), no gene assigned.
- ATP + Ala-Ala + UDP-N-acetylmuramoyl-L-alanyl-D-gamma-glutamyl-meso-2-6-diaminopimelate → ADP + Phosphate + H+ + UDP-N-acetylmuramoyl-L-alanyl-D-glutamyl-6-carboxy-L-lysyl-D-alanyl- D-alanine in the cytosol. UDP-N-acetylmuramoyl-L-alanyl-D-glutamyl-meso-2,6- (EC 6.3.2.10, 6.3.2.15), no gene assigned.
- 2-Oxoglutarate + LL-2,6-Diaminopimelate → H2O + L-Glutamate + H+ + tetrahydrodipicolinate in the cytosol. LL-2,6-diaminoheptanedioate:2-oxoglutarate aminotransferase (EC 2.6.1.83), no gene assigned.
- NAD + tetrahydrodipicolinate ⇌ NADH + H+ + Dihydrodipicolinate in the cytosol. 2,3,4,5-Tetrahydrodipicolinate:NAD+ oxidoreductase (EC 1.3.1.26), no gene assigned.
- NADP + tetrahydrodipicolinate ⇌ NADPH + H+ + Dihydrodipicolinate in the cytosol. 2,3,4,5-Tetrahydrodipicolinate:NADP+ oxidoreductase (EC 1.3.1.26), no gene assigned.
- CoA + N-Succinyl-L-2-amino-6-oxopimelate → H2O + Succinyl-CoA + tetrahydrodipicolinate in the cytosol. Succinyl-CoA:2,3,4,5-tetrahydropyridine-2,6-dicarboxylate (EC 2.3.1.117), no gene assigned.